One subsystem of AGORA2 Megasphaera paucivorans DSM 16981, a genome-scale metabolic model of Megasphaera paucivorans DSM 16981, version 2.01: 92 reactions and 9 genes.
Reactions are grouped by the subsystem they have in other AGORA2 strains.

reaction | equation | compartment | EC | gene rule | PMID
14-methyl-hexa-decanoyl-ACP[acyl-carrier-protein] transferase | 14-methyl-hexa-decanoyl-ACP + CoA ⇌ acyl carrier protein + fa12coa,Anteiso-C17:0 CoA Anteisoheptadecanoyl-CoA | cytoplasm | 2.3.1.180 | BLR11_RS04790 | -
2-methylbutanoyl-CoA[acyl-carrier-protein] transferase | 2-methylbutanoyl-CoA(4-) + acyl carrier protein ⇌ 2-methylbutanoyl-ACP,2-methylbutyryl-ACP + CoA | cytoplasm | 2.3.1.180 | BLR11_RS04790 | -
12-methyl-tetra-decanoyl-ACP[acyl-carrier-protein] transferase | 12-methyl-tetra-decanoyl-ACP + CoA ⇌ acyl carrier protein + fa4coa,Anteiso-C15:0 CoA Anteisopentadecanoyl-CoA | cytoplasm | 2.3.1.180 | BLR11_RS04790 | -
2-methylpropionyl-CoA[acyl-carrier-protein] transferase | acyl carrier protein + isobutyryl-CoA(4-) ⇌ 2-methylpropionyl-ACP,isobutyryl-ACP + CoA | cytoplasm | 2.3.1.180 | BLR11_RS04790 | -
14-methyl-pentadecanoyl-ACP[acyl-carrier-protein] transferase | 14-methyl-pentadecanoyl-ACP + CoA ⇌ acyl carrier protein + fa6coa,Iso-C16:0 CoA Isohexadecanoyl-CoA | cytoplasm | 2.3.1.180 | BLR11_RS04790 | -
15-methyl-hexa-decanoyl-ACP[acyl-carrier-protein] transferase | 15-methyl-hexa-decanoyl-ACP + CoA ⇌ acyl carrier protein + fa11coa, Iso-C17:0 CoA Isoheptadecanoyl-CoA | cytoplasm | 2.3.1.180 | BLR11_RS04790 | -
13-methyl-tetra-decanoyl-ACP[acyl-carrier-protein] transferase | 13-methyl-tetra-decanoyl-ACP + CoA ⇌ acyl carrier protein + fa3coa,Iso-C15:0 CoA Isopentadecanoyl-CoA | cytoplasm | 2.3.1.180 | BLR11_RS04790 | -
12-methyl-tridecanoyl-ACP[acyl-carrier-protein] transferase | 12-methyl-tridecanoyl-ACP + CoA ⇌ acyl carrier protein + fa1coa,Iso-C14:0 CoA Isotetradecanoyl-CoA | cytoplasm | 2.3.1.180 | BLR11_RS04790 | -
3-methylbutanoyl-CoA[acyl-carrier-protein] transferase | acyl carrier protein + Isovaleryl-CoA ⇌ 3-methylbutanoyl-ACP,isovaleryl-ACP + CoA | cytoplasm | 2.3.1.180 | BLR11_RS04790 | -
hexadecanoyl-ACP[acyl-carrier-protein] transferase | CoA + Palmitoyl-ACP (n-C16:0ACP) ⇌ acyl carrier protein + Palmitoyl-CoA (n-C16:0CoA) | cytoplasm | 2.3.1.180 | BLR11_RS04790 | -
stearyl-ACP[acyl-carrier-protein] transferase | CoA + Octadecanoyl-ACP (n-C18:0ACP) ⇌ acyl carrier protein + Stearoyl-CoA (n-C18:0CoA) | cytoplasm | 2.3.1.180 | BLR11_RS04790 | -
tetradecanoyl-ACP[acyl-carrier-protein] transferase | CoA + Myristoyl-ACP (n-C14:0ACP) ⇌ acyl carrier protein + Tetradecanoyl-CoA (n-C14:0CoA) | cytoplasm | 2.3.1.180 | BLR11_RS04790 | -
myristoyl-1-acylglycerol-3-phosphate O-acyltransferase | 1-tetradecanoyl-sn-glycerol 3-phosphate + Tetradecanoyl-CoA (n-C14:0CoA) → CoA + 1,2-ditetradecanoyl-sn-glycerol 3-phosphate | cytoplasm | 2.3.1.51 | BLR11_RS04550 | -
CDP-diacylglycerol synthetase (n-C14:0) | CTP + H+ + 1,2-ditetradecanoyl-sn-glycerol 3-phosphate → CDP-1,2-ditetradecanoylglycerol + Diphosphate | cytoplasm | 2.7.7.41 | BLR11_RS02675 | -
Phosphatidylserine syntase (n-C14:0) | CDP-1,2-ditetradecanoylglycerol + L-serine → CMP + H+ + phosphatidylserine (ditetradecanoyl, n-C14:0) | cytoplasm | 2.7.8.8 | BLR11_RS10620 | -
Phosphatidylserine decarboxylase (n-C14:0) | H+ + phosphatidylserine (ditetradecanoyl, n-C14:0) → CO2 + phosphatidylethanolamine (ditetradecanoyl, n-C14:0) | cytoplasm | 4.1.1.65 | BLR11_RS10615 | -
stearoyl-1-acylglycerol-3-phosphate O-acyltransferase | 1-octadecanoyl-sn-glycerol 3-phosphate + Stearoyl-CoA (n-C18:0CoA) → CoA + 1,2-dioctadecanoyl-sn-glycerol 3-phosphate | cytoplasm | 2.3.1.51 | BLR11_RS04550 | -
CDP-diacylglycerol synthetase (n-C18:0) | CTP + H+ + 1,2-dioctadecanoyl-sn-glycerol 3-phosphate → CDP-1,2-dioctadecanoylglycerol + Diphosphate | cytoplasm | 2.7.7.41 | BLR11_RS02675 | -
Phosphatidylglycerol synthase (n-C18:0) | CDP-1,2-dioctadecanoylglycerol + Glycerol 3-phosphate → CMP + H+ + Phosphatidylglycerophosphate (dioctadecanoyl, n-C18:0) | cytoplasm | 2.7.8.5 | - | -
phosphatidylglycerol phosphate phosphatase (n-C18:0) | H2O + Phosphatidylglycerophosphate (dioctadecanoyl, n-C18:0) → Phosphatidylglycerol (dioctadecanoyl, n-C18:0) + phosphate | cytoplasm | 3.1.3.27 | - | -
stearoyl-cardiolipin synthase | 2 Phosphatidylglycerol (dioctadecanoyl, n-C18:0) ⇌ cardiolipin (tetraoctadecanoyl, n-C18:0) + Glycerol | cytoplasm | 2.7.8.- | - | -
anteisoheptadecanoyl-cardiolipin synthase | 2 Phosphatidylglycerol (14-methyl-hexadecanoyl, anteiso-C17) ⇌ cardiolipin (14-methyl-hexadecanoyl, anteiso-C17) + Glycerol | cytoplasm | 2.7.8.- | - | -
isoheptadecanoyl-cardiolipin synthase | 2 Phosphatidylglycerol (15-methyl-hexadecanoyl, iso-C17) ⇌ cardiolipin (15-methyl-hexadecanoyl, iso-C17) + Glycerol | cytoplasm | 2.7.8.- | - | -
Glycerol Kinase | ATP + Glycerol → ADP + Glycerol 3-phosphate + H+ | cytoplasm | 2.7.1.30 | BLR11_RS12235 | -
glycerol-3-phosphate acyltransferase (C12:0) | Dodecanoyl-ACP (n-C12:0ACP) + Glycerol 3-phosphate → 1-acyl-sn-glycerol 3-phosphate(2-) + acyl carrier protein | cytoplasm | 2.3.1.15 | BLR11_RS04565 and BLR11_RS04780 | -
1-tetradecanoyl-sn-glycerol 3-phosphate O-acyltransferase (n-C12:0) | 1-acyl-sn-glycerol 3-phosphate(2-) + Dodecanoyl-ACP (n-C12:0ACP) → acyl carrier protein + 1,2-didodecanoyl-sn-glycerol 3-phosphate | cytoplasm | 2.3.1.51 | BLR11_RS04550 | -
CDP-diacylglycerol synthetase (n-C12:0) | CTP + H+ + 1,2-didodecanoyl-sn-glycerol 3-phosphate → CDP-1,2-didodecanoylglycerol + Diphosphate | cytoplasm | 2.7.7.41 | BLR11_RS02675 | -
Phosphatidylserine syntase (n-C12:0) | CDP-1,2-didodecanoylglycerol + L-serine → CMP + H+ + phosphatidylserine (didodecanoyl, n-C12:0) | cytoplasm | 2.7.8.8 | BLR11_RS10620 | -
Phosphatidylserine decarboxylase (n-C12:0) | H+ + phosphatidylserine (didodecanoyl, n-C12:0) → CO2 + phosphatidylethanolamine (didodecanoyl, n-C12:0) | cytoplasm | 4.1.1.65 | BLR11_RS10615 | -
glycerol-3-phosphate acyltransferase (C14:0) | Glycerol 3-phosphate + Myristoyl-ACP (n-C14:0ACP) → 1-tetradecanoyl-sn-glycerol 3-phosphate + acyl carrier protein | cytoplasm | 2.3.1.15 | BLR11_RS04565 and BLR11_RS04780 | -
1-tetradecanoyl-sn-glycerol 3-phosphate O-acyltransferase (n-C14:0) | 1-tetradecanoyl-sn-glycerol 3-phosphate + Myristoyl-ACP (n-C14:0ACP) → acyl carrier protein + 1,2-ditetradecanoyl-sn-glycerol 3-phosphate | cytoplasm | 2.3.1.51 | BLR11_RS04550 | -
glycerol-3-phosphate acyltransferase (C14:1) | Glycerol 3-phosphate + cis-tetradec-7-enoyl-[acyl-carrier protein] (n-C14:1) → 1-tetradec-7-enoyl-sn-glycerol 3-phosphate + acyl carrier protein | cytoplasm | 2.3.1.15 | BLR11_RS04780 and BLR11_RS04565 | -
1-tetradec-7-enoyl-sn-glycerol 3-phosphate O-acyltransferase (n-C14:1) | 1-tetradec-7-enoyl-sn-glycerol 3-phosphate + cis-tetradec-7-enoyl-[acyl-carrier protein] (n-C14:1) → acyl carrier protein + 1,2-ditetradec-7-enoyl-sn-glycerol 3-phosphate | cytoplasm | 2.3.1.51 | BLR11_RS04550 | -
CDP-diacylglycerol synthetase (n-C14:1) | CTP + H+ + 1,2-ditetradec-7-enoyl-sn-glycerol 3-phosphate → CDP-1,2-ditetradec-7-enoylglycerol + Diphosphate | cytoplasm | 2.7.7.41 | BLR11_RS02675 | -
Phosphatidylserine syntase (n-C14:1) | CDP-1,2-ditetradec-7-enoylglycerol + L-serine → CMP + H+ + phosphatidylserine (ditetradec-7-enoyl, n-C14:1) | cytoplasm | 2.7.8.8 | BLR11_RS10620 | -
Phosphatidylserine decarboxylase (n-C14:1) | H+ + phosphatidylserine (ditetradec-7-enoyl, n-C14:1) → CO2 + phosphatidylethanolamine (ditetradec-7-enoyl, n-C14:1) | cytoplasm | 4.1.1.65 | BLR11_RS10615 | -
glycerol-3-phosphate acyltransferase (C16:0) | Glycerol 3-phosphate + Palmitoyl-ACP (n-C16:0ACP) → 1-hexadecanoyl-sn-glycerol 3-phosphate + acyl carrier protein | cytoplasm | 2.3.1.15 | BLR11_RS04780 and BLR11_RS04565 | -
palmitoyl-1-acylglycerol-3-phosphate O-acyltransferase | 1-hexadecanoyl-sn-glycerol 3-phosphate + Palmitoyl-CoA (n-C16:0CoA) → CoA + 1,2-dihexadecanoyl-sn-glycerol 3-phosphate | cytoplasm | 2.3.1.51 | BLR11_RS04550 | -
CDP-diacylglycerol synthetase (n-C16:0) | CTP + H+ + 1,2-dihexadecanoyl-sn-glycerol 3-phosphate → CDP-1,2-dihexadecanoylglycerol + Diphosphate | cytoplasm | 2.7.7.41 | BLR11_RS02675 | -
Phosphatidylserine syntase (n-C16:0) | CDP-1,2-dihexadecanoylglycerol + L-serine → CMP + H+ + phosphatidylserine (dihexadecanoyl, n-C16:0) | cytoplasm | 2.7.8.8 | BLR11_RS10620 | -
Phosphatidylserine decarboxylase (n-C16:0) | H+ + phosphatidylserine (dihexadecanoyl, n-C16:0) → CO2 + phosphatidylethanolamine (dihexadecanoyl, n-C16:0) | cytoplasm | 4.1.1.65 | BLR11_RS10615 | -
1-hexadecanoyl-sn-glycerol 3-phosphate O-acyltransferase (n-C16:0) | 1-hexadecanoyl-sn-glycerol 3-phosphate + Palmitoyl-ACP (n-C16:0ACP) → acyl carrier protein + 1,2-dihexadecanoyl-sn-glycerol 3-phosphate | cytoplasm | 2.3.1.51 | BLR11_RS04550 | -
glycerol-3-phosphate acyltransferase (C16:1) | Glycerol 3-phosphate + cis-hexadec-9-enoyl-[acyl-carrier protein] (n-C16:1) → 1-hexadec-9-enoyl-sn-glycerol 3-phosphate + acyl carrier protein | cytoplasm | 2.3.1.15 | BLR11_RS04780 and BLR11_RS04565 | -
1-hexadec-7-enoyl-sn-glycerol 3-phosphate O-acyltransferase (n-C16:1) | 1-hexadec-9-enoyl-sn-glycerol 3-phosphate + cis-hexadec-9-enoyl-[acyl-carrier protein] (n-C16:1) → acyl carrier protein + 1,2-dihexadec-9-enoyl-sn-glycerol 3-phosphate | cytoplasm | 2.3.1.51 | BLR11_RS04550 | -
CDP-diacylglycerol synthetase (n-C16:1) | CTP + H+ + 1,2-dihexadec-9-enoyl-sn-glycerol 3-phosphate → CDP-1,2-dihexadec-9-enoylglycerol + Diphosphate | cytoplasm | 2.7.7.41 | BLR11_RS02675 | -
Phosphatidylserine syntase (n-C16:1) | CDP-1,2-dihexadec-9-enoylglycerol + L-serine → CMP + H+ + phosphatidylserine (dihexadec-9-enoyl, n-C16:1) | cytoplasm | 2.7.8.8 | BLR11_RS10620 | -
Phosphatidylserine decarboxylase (n-C16:1) | H+ + phosphatidylserine (dihexadec-9-enoyl, n-C16:1) → CO2 + phosphatidylethanolamine (dihexadec-9enoyl, n-C16:1) | cytoplasm | 4.1.1.65 | BLR11_RS10615 | -
glycerol-3-phosphate acyltransferase (C18:0) | Glycerol 3-phosphate + Octadecanoyl-ACP (n-C18:0ACP) → 1-octadecanoyl-sn-glycerol 3-phosphate + acyl carrier protein | cytoplasm | 2.3.1.15 | BLR11_RS04780 and BLR11_RS04565 | -
1-octadecanoyl-sn-glycerol 3-phosphate O-acyltransferase (n-C18:0) | 1-octadecanoyl-sn-glycerol 3-phosphate + Octadecanoyl-ACP (n-C18:0ACP) → acyl carrier protein + 1,2-dioctadecanoyl-sn-glycerol 3-phosphate | cytoplasm | 2.3.1.51 | BLR11_RS04550 | -
glycerol-3-phosphate acyltransferase (C18:1) | Glycerol 3-phosphate + cis-octadec-11-enoyl-[acyl-carrier protein] (n-C18:1) → 1-octadec-11-enoyl-sn-glycerol 3-phosphate + acyl carrier protein | cytoplasm | 2.3.1.15 | BLR11_RS04565 and BLR11_RS04780 | -
1-octadec-7-enoyl-sn-glycerol 3-phosphate O-acyltransferase (n-C18:1) | 1-octadec-11-enoyl-sn-glycerol 3-phosphate + cis-octadec-11-enoyl-[acyl-carrier protein] (n-C18:1) → acyl carrier protein + 1,2-dioctadec-11-enoyl-sn-glycerol 3-phosphate | cytoplasm | 2.3.1.51 | BLR11_RS04550 | -
CDP-diacylglycerol synthetase (n-C18:1) | CTP + H+ + 1,2-dioctadec-11-enoyl-sn-glycerol 3-phosphate → CDP-1,2-dioctadec-11-enoylglycerol + Diphosphate | cytoplasm | 2.7.7.41 | BLR11_RS02675 | -
Phosphatidylserine syntase (n-C18:1) | CDP-1,2-dioctadec-11-enoylglycerol + L-serine → CMP + H+ + phosphatidylserine (dioctadec-11-enoyl, n-C18:1) | cytoplasm | 2.7.8.8 | BLR11_RS10620 | -
Phosphatidylserine decarboxylase (n-C18:1) | H+ + phosphatidylserine (dioctadec-11-enoyl, n-C18:1) → CO2 + phosphatidylethanolamine (dioctadec-11-enoyl, n-C18:1) | cytoplasm | 4.1.1.65 | BLR11_RS10615 | -
anteisopentadecanoyl-glycerol-3-phosphate O-acyltransferase | fa4coa,Anteiso-C15:0 CoA Anteisopentadecanoyl-CoA + Glycerol 3-phosphate + H+ → 1-anteisopentadecanoyl-sn-glycerol 3-phosphate (12-methyl-tetradecanoyl, anteiso-C15) + CoA | cytoplasm | 2.3.1.15 | BLR11_RS04565 and BLR11_RS04780 | -
anteisopentadecanoyl-1-acylglycerol-3-phosphate O-acyltransferase | 1-anteisopentadecanoyl-sn-glycerol 3-phosphate (12-methyl-tetradecanoyl, anteiso-C15) + fa4coa,Anteiso-C15:0 CoA Anteisopentadecanoyl-CoA → CoA + H+ + 1,2-dianteisopentadecanoyl-sn-glycerol 3-phosphate (12-methyl-tetradecanoyl, anteiso-C15) | cytoplasm | 2.3.1.51 | BLR11_RS04550 | -
anteisopentadecanoyl-phosphatidate cytidylyltransferase | CTP + H+ + 1,2-dianteisopentadecanoyl-sn-glycerol 3-phosphate (12-methyl-tetradecanoyl, anteiso-C15) → CDP-1,2-dianteisopentadecanoylglycerol (12-methyl-tetradecanoyl, anteiso-C15) + Diphosphate | cytoplasm | 2.7.7.41 | BLR11_RS02675 | -
anteisopentadecanoyl-CDPdiacylglycerol-serine O-phosphatidyltransferase | CDP-1,2-dianteisopentadecanoylglycerol (12-methyl-tetradecanoyl, anteiso-C15) + L-serine → CMP + H+ + Phosphatidylserine (12-methyl-tetradecanoyl, anteiso-C15) | cytoplasm | 2.7.8.8 | BLR11_RS10620 | -
anteisopentadecanoyl-phosphatidylserine decarboxylase | H+ + Phosphatidylserine (12-methyl-tetradecanoyl, anteiso-C15) → CO2 + Phosphatidylethanolamine (12-methyl-tetradecanoyl, anteiso-C15) | cytoplasm | 4.1.1.65 | BLR11_RS10615 | -
anteisoheptadecanoyl-glycerol-3-phosphate O-acyltransferase | fa12coa,Anteiso-C17:0 CoA Anteisoheptadecanoyl-CoA + Glycerol 3-phosphate → 1-anteisoheptadecanoyl-sn-glycerol 3-phosphate (14-methyl-hexadecanoyl, anteiso-C17) + CoA | cytoplasm | 2.3.1.15 | BLR11_RS04565 and BLR11_RS04780 | -
anteisoheptadecanoyl-1-acylglycerol-3-phosphate O-acyltransferase | 1-anteisoheptadecanoyl-sn-glycerol 3-phosphate (14-methyl-hexadecanoyl, anteiso-C17) + fa12coa,Anteiso-C17:0 CoA Anteisoheptadecanoyl-CoA → CoA + 1,2-dianteisoheptadecanoyl-sn-glycerol 3-phosphate (14-methyl-hexadecanoyl, anteiso-C17) | cytoplasm | 2.3.1.51 | BLR11_RS04550 | -
anteisoheptadecanoyl-phosphatidate cytidylyltransferase | CTP + H+ + 1,2-dianteisoheptadecanoyl-sn-glycerol 3-phosphate (14-methyl-hexadecanoyl, anteiso-C17) → CDP-1,2-dianteisoheptadecanoylglycerol (14-methyl-hexadecanoyl, anteiso-C17) + Diphosphate | cytoplasm | 2.7.7.41 | BLR11_RS02675 | -
anteisoheptadecanoyl-CDPdiacylglycerolsn-glycerol-3-phosphate 3-phosphatidyltransferase | CDP-1,2-dianteisoheptadecanoylglycerol (14-methyl-hexadecanoyl, anteiso-C17) + Glycerol 3-phosphate → CMP + H+ + Phosphatidylglycerophosphate (14-methyl-hexadecanoyl, anteiso-C17) | cytoplasm | 2.7.8.5 | - | -
anteisoheptadecanoyl-Phosphatidylglycerophosphate phosphohydrolase | H2O + Phosphatidylglycerophosphate (14-methyl-hexadecanoyl, anteiso-C17) → Phosphatidylglycerol (14-methyl-hexadecanoyl, anteiso-C17) + phosphate | cytoplasm | 3.1.3.27 | - | -
anteisoheptadecanoyl-CDPdiacylglycerol-serine O-phosphatidyltransferase | CDP-1,2-dianteisoheptadecanoylglycerol (14-methyl-hexadecanoyl, anteiso-C17) + L-serine → CMP + H+ + Phosphatidylserine (14-methyl-hexadecanoyl, anteiso-C17) | cytoplasm | 2.7.8.8 | BLR11_RS10620 | -
anteisoheptadecanoyl-phosphatidylserine decarboxylase | H+ + Phosphatidylserine (14-methyl-hexadecanoyl, anteiso-C17) → CO2 + Phosphatidylethanolamine (14-methyl-hexadecanoyl, anteiso-C17) | cytoplasm | 4.1.1.65 | BLR11_RS10615 | -
isotetradecanoyl-glycerol-3-phosphate O-acyltransferase | Glycerol 3-phosphate + H+ + fa1coa,Iso-C14:0 CoA Isotetradecanoyl-CoA → 1-isotetradecanoyl-sn-glycerol 3-phosphate (12-methyl-tridecanoyl, iso-C14) + CoA | cytoplasm | 2.3.1.15 | BLR11_RS04565 and BLR11_RS04780 | -
isotetradecanoyl-1-acylglycerol-3-phosphate O-acyltransferase | 1-isotetradecanoyl-sn-glycerol 3-phosphate (12-methyl-tridecanoyl, iso-C14) + fa1coa,Iso-C14:0 CoA Isotetradecanoyl-CoA → CoA + H+ + 1,2-diisotetradecanoyl-sn-glycerol 3-phosphate (12-methyl-tridecanoyl, iso-C14) | cytoplasm | 2.3.1.51 | BLR11_RS04550 | -
isotetradecanoyl-phosphatidate cytidylyltransferase | CTP + H+ + 1,2-diisotetradecanoyl-sn-glycerol 3-phosphate (12-methyl-tridecanoyl, iso-C14) → CDP-1,2-diisotetradecanoylglycerol (12-methyl-tridecanoyl, iso-C14) + Diphosphate | cytoplasm | 2.7.7.41 | BLR11_RS02675 | -
isotetradecanoyl-CDPdiacylglycerol-serine O-phosphatidyltransferase | CDP-1,2-diisotetradecanoylglycerol (12-methyl-tridecanoyl, iso-C14) + L-serine → CMP + H+ + Phosphatidylserine (12-methyl-tridecanoyl, iso-C14) | cytoplasm | 2.7.8.8 | BLR11_RS10620 | -
isotetradecanoyl-phosphatidylserine decarboxylase | H+ + Phosphatidylserine (12-methyl-tridecanoyl, iso-C14) → CO2 + Phosphatidylethanolamine (12-methyl-tridecanoyl, iso-C14) | cytoplasm | 4.1.1.65 | BLR11_RS10615 | -
isopentadecanoyl-glycerol-3-phosphate O-acyltransferase | Glycerol 3-phosphate + H+ + fa3coa,Iso-C15:0 CoA Isopentadecanoyl-CoA → 1-isopentadecanoyl-sn-glycerol 3-phosphate (13-methyl-tetradecanoyl, iso-C15) + CoA | cytoplasm | 2.3.1.15 | BLR11_RS04780 and BLR11_RS04565 | -
isopentadecanoyl-1-acylglycerol-3-phosphate O-acyltransferase | 1-isopentadecanoyl-sn-glycerol 3-phosphate (13-methyl-tetradecanoyl, iso-C15) + fa3coa,Iso-C15:0 CoA Isopentadecanoyl-CoA → CoA + H+ + 1,2-diisopentadecanoyl-sn-glycerol 3-phosphate (13-methyl-tetradecanoyl, iso-C15) | cytoplasm | 2.3.1.51 | BLR11_RS04550 | -
isopentadecanoyl-phosphatidate cytidylyltransferase | CTP + H+ + 1,2-diisopentadecanoyl-sn-glycerol 3-phosphate (13-methyl-tetradecanoyl, iso-C15) → CDP-1,2-diisopentadecanoylglycerol (13-methyl-tetradecanoyl, iso-C15) + Diphosphate | cytoplasm | 2.7.7.41 | BLR11_RS02675 | -
isopentadecanoyl-CDPdiacylglycerol-serine O-phosphatidyltransferase | CDP-1,2-diisopentadecanoylglycerol (13-methyl-tetradecanoyl, iso-C15) + L-serine → CMP + H+ + Phosphatidylserine (13-methyl-tetradecanoyl, iso-C15) | cytoplasm | 2.7.8.8 | BLR11_RS10620 | -
isopentadecanoyl-phosphatidylserine decarboxylase | H+ + Phosphatidylserine (13-methyl-tetradecanoyl, iso-C15) → CO2 + Phosphatidylethanolamine (13-methyl-tetradecanoyl, iso-C15) | cytoplasm | 4.1.1.65 | BLR11_RS10615 | -
isohexadecanoyl-glycerol-3-phosphate O-acyltransferase | Glycerol 3-phosphate + H+ + fa6coa,Iso-C16:0 CoA Isohexadecanoyl-CoA → 1-isohexadecanoyl-sn-glycerol 3-phosphate (14-methyl-pentadecanoyl, iso-C16) + CoA | cytoplasm | 2.3.1.15 | BLR11_RS04565 and BLR11_RS04780 | -
isohexadecanoyl-1-acylglycerol-3-phosphate O-acyltransferase | 1-isohexadecanoyl-sn-glycerol 3-phosphate (14-methyl-pentadecanoyl, iso-C16) + fa6coa,Iso-C16:0 CoA Isohexadecanoyl-CoA → CoA + H+ + 1,2-diisohexadecanoyl-sn-glycerol 3-phosphate (14-methyl-pentadecanoyl, iso-C16) | cytoplasm | 2.3.1.51 | BLR11_RS04550 | -
isohexadecanoyl-phosphatidate cytidylyltransferase | CTP + H+ + 1,2-diisohexadecanoyl-sn-glycerol 3-phosphate (14-methyl-pentadecanoyl, iso-C16) → CDP-1,2-diisohexadecanoylglycerol (14-methyl-pentadecanoyl, iso-C16) + Diphosphate | cytoplasm | 2.7.7.41 | BLR11_RS02675 | -
isohexadecanoyl-CDPdiacylglycerol-serine O-phosphatidyltransferase | CDP-1,2-diisohexadecanoylglycerol (14-methyl-pentadecanoyl, iso-C16) + L-serine → CMP + H+ + Phosphatidylserine (14-methyl-pentadecanoyl, iso-C16) | cytoplasm | 2.7.8.8 | BLR11_RS10620 | -
isohexadecanoyl-phosphatidylserine decarboxylase | H+ + Phosphatidylserine (14-methyl-pentadecanoyl, iso-C16) → CO2 + Phosphatidylethanolamine (14-methyl-pentadecanoyl, iso-C16) | cytoplasm | 4.1.1.65 | BLR11_RS10615 | -
isoheptadecanoyl-glycerol-3-phosphate O-acyltransferase | Glycerol 3-phosphate + fa11coa, Iso-C17:0 CoA Isoheptadecanoyl-CoA → 1-isoheptadecanoyl-sn-glycerol 3-phosphate (15-methyl-hexadecanoyl, iso-C17) + CoA | cytoplasm | 2.3.1.15 | BLR11_RS04565 and BLR11_RS04780 | -
isoheptadecanoyl-1-acylglycerol-3-phosphate O-acyltransferase | 1-isoheptadecanoyl-sn-glycerol 3-phosphate (15-methyl-hexadecanoyl, iso-C17) + fa11coa, Iso-C17:0 CoA Isoheptadecanoyl-CoA → CoA + 1,2-diisoheptadecanoyl-sn-glycerol 3-phosphate (15-methyl-hexadecanoyl, iso-C17) | cytoplasm | 2.3.1.51 | BLR11_RS04550 | -
isoheptadecanoyl-phosphatidate cytidylyltransferase | CTP + H+ + 1,2-diisoheptadecanoyl-sn-glycerol 3-phosphate (15-methyl-hexadecanoyl, iso-C17) → CDP-1,2-diisoheptadecanoylglycerol (15-methyl-hexadecanoyl, iso-C17) + Diphosphate | cytoplasm | 2.7.7.41 | BLR11_RS02675 | -
isoheptadecanoyl-CDPdiacylglycerolsn-glycerol-3-phosphate 3-phosphatidyltransferase | CDP-1,2-diisoheptadecanoylglycerol (15-methyl-hexadecanoyl, iso-C17) + Glycerol 3-phosphate → CMP + H+ + Phosphatidylglycerophosphate (15-methyl-hexadecanoyl, iso-C17) | cytoplasm | 2.7.8.5 | - | -
isoheptadecanoyl-Phosphatidylglycerophosphate phosphohydrolase | H2O + Phosphatidylglycerophosphate (15-methyl-hexadecanoyl, iso-C17) → Phosphatidylglycerol (15-methyl-hexadecanoyl, iso-C17) + phosphate | cytoplasm | 3.1.3.27 | - | -
isoheptadecanoyl-CDPdiacylglycerol-serine O-phosphatidyltransferase | CDP-1,2-diisoheptadecanoylglycerol (15-methyl-hexadecanoyl, iso-C17) + L-serine → CMP + H+ + Phosphatidylserine (15-methyl-hexadecanoyl, iso-C17) | cytoplasm | 2.7.8.8 | BLR11_RS10620 | -
isoheptadecanoyl-phosphatidylserine decarboxylase | H+ + Phosphatidylserine (15-methyl-hexadecanoyl, iso-C17) → CO2 + Phosphatidylethanolamine (15-methyl-hexadecanoyl, iso-C17) | cytoplasm | 4.1.1.65 | BLR11_RS10615 | -
Glycerol-3-Phosphate Dehydrogenase (NAD) | Glycerol 3-phosphate + NAD+ ⇌ Dihydroxyacetone phosphate + H+ + NADH | cytoplasm | 1.1.1.94 | BLR11_RS10505 | -
glycerol-3-phosphate dehydrogenase (NADP) | Glycerol 3-phosphate + NADP+ → Dihydroxyacetone phosphate + H+ + NADPH | cytoplasm | 1.1.1.94 | BLR11_RS10505 | -
Phosphatidylserine syntase (n-C18:0) | CDP-1,2-dioctadecanoylglycerol + L-serine → CMP + H+ + phosphatidylserine (dioctadecanoyl, n-C18:0) | cytoplasm | 2.7.8.8 | BLR11_RS10620 | -
Phosphatidylserine decarboxylase (n-C18:0) | H+ + phosphatidylserine (dioctadecanoyl, n-C18:0) → CO2 + phosphatidylethanolamine (dioctadecanoyl, n-C18:0) | cytoplasm | 4.1.1.65 | BLR11_RS10615 | -

Subsystem: Glycerophospholipid metabolism